Aminoacyl-tRNA biosynthesis - Pteropus vampyrus (large flying fox)
KEGG pathway pvp00970
Organism: Pteropus vampyrus (large flying fox) (Eukaryotes > Animals > Mammals > Chiroptera)
Derived from the reference map by orthology, which does not show that the pathway is active here.
Class: Genetic Information Processing > Translation

Reactions:
- L-Tyrosine => L-Tyrosyl-tRNA(Tyr). ATP + L-Tyrosine + tRNA(Tyr) <=> AMP + Diphosphate + L-Tyrosyl-tRNA(Tyr) (R02918, EC 6.1.1.1). Catalysed by tyrosyl-tRNA synthetase: YARS1 (105290591), YARS2 (105294096).
- L-Alanine => L-Alanyl-tRNA. ATP + L-Alanine + tRNA(Ala) <=> AMP + Diphosphate + L-Alanyl-tRNA (R03038, EC 6.1.1.7). Catalysed by alanyl-tRNA synthetase: AARS2 (105288501), AARS1 (105305825).
- L-Arginine => L-Arginyl-tRNA(Arg). ATP + L-Arginine + tRNA(Arg) <=> AMP + Diphosphate + L-Arginyl-tRNA(Arg) (R03646, EC 6.1.1.19). Catalysed by arginyl-tRNA synthetase: RARS1 (105289884), RARS2 (105296989).
- L-Asparagine => L-Asparaginyl-tRNA(Asn). ATP + L-Asparagine + tRNA(Asn) <=> AMP + Diphosphate + L-Asparaginyl-tRNA(Asn) (R03648, EC 6.1.1.22). Catalysed by asparaginyl-tRNA synthetase: NARS1 (105292735), NARS2 (105297598).
- L-Asparaginyl-tRNA(Asn) => L-Aspartyl-tRNA(Asn). L-Asparaginyl-tRNA(Asn) + L-Glutamate + Orthophosphate + ADP <=> L-Aspartyl-tRNA(Asn) + L-Glutamine + ATP + H2O (R04212, EC 6.3.5.6). Catalysed by aspartyl-tRNA(Asn)/glutamyl-tRNA(Gln) amidotransferase subunit A: QRSL1 (105292481); aspartyl-tRNA(Asn)/glutamyl-tRNA(Gln) amidotransferase subunit B: GATB (105291538); aspartyl-tRNA(Asn)/glutamyl-tRNA(Gln) amidotransferase subunit C: GATC (105289276).
- L-Cysteine => L-Cysteinyl-tRNA(Cys). ATP + L-Cysteine + tRNA(Cys) <=> AMP + Diphosphate + L-Cysteinyl-tRNA(Cys) (R03650, EC 6.1.1.16). Catalysed by cysteinyl-tRNA synthetase: CARS1 (105299520), CARS2 (105301333).
- L-Glutamine => Glutaminyl-tRNA. ATP + L-Glutamine + tRNA(Gln) <=> AMP + Diphosphate + Glutaminyl-tRNA (R03652, EC 6.1.1.18). Catalysed by glutaminyl-tRNA synthetase: QARS1 (105302375).
- Glutaminyl-tRNA => L-Glutamyl-tRNA(Gln). Glutaminyl-tRNA + L-Glutamate + Orthophosphate + ADP <=> L-Glutamyl-tRNA(Gln) + L-Glutamine + ATP + H2O (R03905, EC 6.3.5.7). Catalysed by aspartyl-tRNA(Asn)/glutamyl-tRNA(Gln) amidotransferase subunit A: QRSL1; aspartyl-tRNA(Asn)/glutamyl-tRNA(Gln) amidotransferase subunit B: GATB; aspartyl-tRNA(Asn)/glutamyl-tRNA(Gln) amidotransferase subunit C: GATC.
- Glycine => Glycyl-tRNA(Gly). ATP + Glycine + tRNA(Gly) <=> AMP + Diphosphate + Glycyl-tRNA(Gly) (R03654, EC 6.1.1.14). Catalysed by glycyl-tRNA synthetase: GARS1 (105308615).
- L-Histidine => L-Histidyl-tRNA(His). ATP + L-Histidine + tRNA(His) <=> AMP + Diphosphate + L-Histidyl-tRNA(His) (R03655, EC 6.1.1.21). Catalysed by histidyl-tRNA synthetase: 105306982, HARS1 (105306983).
- L-Isoleucine => L-Isoleucyl-tRNA(Ile). ATP + L-Isoleucine + tRNA(Ile) <=> AMP + Diphosphate + L-Isoleucyl-tRNA(Ile) (R03656, EC 6.1.1.5). Catalysed by isoleucyl-tRNA synthetase: IARS2 (105296171), IARS1 (105304689).
- L-Leucine => L-Leucyl-tRNA. ATP + L-Leucine + tRNA(Leu) <=> AMP + Diphosphate + L-Leucyl-tRNA (R03657, EC 6.1.1.4). Catalysed by leucyl-tRNA synthetase: LARS2 (105290380), LARS1 (105297078).
- L-Lysine => L-Lysyl-tRNA. ATP + L-Lysine + tRNA(Lys) <=> AMP + Diphosphate + L-Lysyl-tRNA (R03658, EC 6.1.1.6). Catalysed by lysyl-tRNA synthetase, class II: KARS1 (105305363).
- L-Methionine => L-Methionyl-tRNA. ATP + L-Methionine + tRNA(Met) <=> AMP + Diphosphate + L-Methionyl-tRNA (R03659, EC 6.1.1.10). Catalysed by methionyl-tRNA synthetase: MARS2 (105298150), MARS1 (105307379).
- L-Methionyl-tRNA + 10-Formyltetrahydrofolate <=> Tetrahydrofolate + N-Formylmethionyl-tRNA (R03940, EC 2.1.2.9). Catalysed by methionyl-tRNA formyltransferase: MTFMT (105294309).
- L-Phenylalanine => L-Phenylalanyl-tRNA(Phe). ATP + L-Phenylalanine + tRNA(Phe) <=> AMP + Diphosphate + L-Phenylalanyl-tRNA(Phe) (R03660, EC 6.1.1.20). Catalysed by phenylalanyl-tRNA synthetase alpha chain: FARS2 (105296790), FARSA (105307174); phenylalanyl-tRNA synthetase beta chain: FARSB (105291099).
- L-Proline => L-Prolyl-tRNA(Pro). ATP + L-Proline + tRNA(Pro) <=> AMP + Diphosphate + L-Prolyl-tRNA(Pro) (R03661, EC 6.1.1.15). Catalysed by prolyl-tRNA synthetase: PARS2 (105298953); bifunctional glutamyl/prolyl-tRNA synthetase: EPRS1 (105296177).
- L-Serine => L-Seryl-tRNA(Ser). ATP + L-Serine + tRNA(Ser) <=> AMP + Diphosphate + L-Seryl-tRNA(Ser) (R03662, EC 6.1.1.11). Catalysed by seryl-tRNA synthetase: SARS1 (105297313), SARS2 (105300176).
- L-Threonine => L-Threonyl-tRNA(Thr). ATP + L-Threonine + tRNA(Thr) <=> AMP + Diphosphate + L-Threonyl-tRNA(Thr) (R03663, EC 6.1.1.3). Catalysed by threonyl-tRNA synthetase: TARS1 (105289701), 105308298, TARS2 (105308712).
- L-Tryptophan => L-Tryptophanyl-tRNA(Trp). ATP + L-Tryptophan + tRNA(Trp) <=> AMP + Diphosphate + L-Tryptophanyl-tRNA(Trp) (R03664, EC 6.1.1.2). Catalysed by tryptophanyl-tRNA synthetase: WARS2 (105297841), WARS1 (105308932).
- L-Valine => L-Valyl-tRNA(Val). ATP + L-Valine + tRNA(Val) <=> AMP + Diphosphate + L-Valyl-tRNA(Val) (R03665, EC 6.1.1.9). Catalysed by valyl-tRNA synthetase: VARS1 (105305302), VARS2 (105308132).
- L-Aspartate => L-Aspartyl-tRNA(Asp). tRNA(Asp) + L-Aspartate + ATP <=> L-Aspartyl-tRNA(Asp) + Diphosphate + AMP (R05577, EC 6.1.1.12). Catalysed by aspartyl-tRNA synthetase: 105292899; aspartyl-tRNA synthetase: DARS1 (105288338).
- L-Glutamate => L-Glutamyl-tRNA(Glu). tRNA(Glu) + L-Glutamate + ATP <=> L-Glutamyl-tRNA(Glu) + Diphosphate + AMP (R05578, EC 6.1.1.17). Catalysed by glutamyl-tRNA synthetase: EARS2 (105301664); bifunctional glutamyl/prolyl-tRNA synthetase: EPRS1.
- L-Serine => L-Seryl-tRNA(Sec). ATP + L-Serine + tRNA(Sec) <=> AMP + Diphosphate + L-Seryl-tRNA(Sec) (R08218, EC 6.1.1.11). Catalysed by seryl-tRNA synthetase: SARS1, SARS2.
- L-Seryl-tRNA(Sec) => O-Phosphoseryl-tRNA(Sec). L-Seryl-tRNA(Sec) + ATP <=> O-Phosphoseryl-tRNA(Sec) + ADP (R08223, EC 2.7.1.164). Catalysed by O-phosphoseryl-tRNA(Sec) kinase: PSTK (105295677).
- O-Phosphoseryl-tRNA(Sec) => L-Selenocysteinyl-tRNA(Sec). O-Phosphoseryl-tRNA(Sec) + Selenophosphoric acid + H2O <=> L-Selenocysteinyl-tRNA(Sec) + 2 Orthophosphate (R08224, EC 2.9.1.2). Catalysed by O-phospho-L-seryl-tRNASec:L-selenocysteinyl-tRNA synthase: SEPSECS (105295571).
